Organism: Rattus norvegicus

Inferred computationally, by protein orthology, from the curated human pathway; names of forms and residue numbers follow that pathway's proteins.

Steps, following the curated links (steps without a link are placed after those that make their inputs):

Step 1: ARSB hydrolyses DS
ChEBI:63519 chain + H2O -> SO4(2-) + ChEBI:63517 chain
Takes place in: lysosomal lumen
Catalyst: ARSB:Ca2+, N-acetylgalactosamine-4-sulfatase activity (EC 3.1.6.12)
Where:
  ChEBI:63519 chain = beta-D-GalNAc4S-(1->4)-beta-D-IdoA2S-(1->3)-beta-D-GalNAc4S-(1->4)-beta-D-GlcA-(1->3)-beta-D-Gal-(1->3)-beta-D-Gal-(1->4)-beta-D-Xyl(4-)
  SO4(2-) = sulfate
  ChEBI:63517 chain = beta-D-GalNAc-(1->4)-beta-D-IdoA2S-(1->3)-beta-D-GalNAc4S-(1->4)-beta-D-GlcA-(1->3)-beta-D-Gal-(1->3)-beta-D-Gal-(1->4)-beta-D-Xyl(4-)
  ARSB:Ca2+ = complex of Ca2+, OxA-ARSB (Arsb)
  OxA-ARSB (Arsb): with L-3-oxoalanine (Ser) at 91
PMID: 7628016, 9521684, 12888274, 738706
Next: step 2, step 7

Step 2: IDS hydrolyses dermatan sulfate (Chebi:63517 chain)
ChEBI:63517 chain + H2O -> SO4(2-) + ChEBI:63516 chain
Takes place in: lysosomal lumen
Catalyst: IDS dimer, iduronate-2-sulfatase activity (EC 3.1.6.13)
Where:
  ChEBI:63516 chain = beta-D-GalNAc-(1->4)-beta-D-IdoA-(1->3)-beta-D-GalNAc4S-(1->4)-beta-D-GlcA-(1->3)-beta-D-Gal-(1->3)-beta-D-Gal-(1->4)-beta-D-Xyl(3-)
  IDS dimer = complex of 2 Ca2+, IDS(456-550), IDS(34-455)
PMID: 2122463
Next: step 4, step 3

Step 3: HEXA cleaves the terminal GalNAc from DS
ChEBI:63516 chain + H2O -> GalNAc + IdoA-GalNAc(4S)-GlcA-Gal-Gal-Xyl
Takes place in: lysosomal lumen
Catalyst: bHEXA, beta-N-acetylhexosaminidase activity (EC 3.2.1.52)
Where:
  GalNAc = N-acetyl-D-galactosamine
  IdoA-GalNAc(4S)-GlcA-Gal-Gal-Xyl = beta-D-IdopA-(1->3)-beta-D-GalpNAc4S-(1->4)-beta-D-GlcpA-(1->3)-beta-D-Galp-(1->3)-beta-D-Galp-(1->4)-beta-D-Xylp
  bHEXA = complex of HEXA dimer, HEXB dimer
  HEXA dimer = complex of 2 Mature HEXA
  Mature HEXA = complex of HEXA(23-73) {L-cystine (cross-link) at 58}, HEXA(88-528) {L-cystine (cross-link) at 104}
  HEXB dimer = complex of 2 Mature HEXB
  Mature HEXB = complex of HEXB(50-107) {L-cystine (cross-link) at 93}, HEXB(122-311) {L-cystine (cross-link) at 137, L-cystine (cross-link) at 309}, HEXB(316-556) {L-cystine (cross-link) at 360}
PMID: 2971395
Next: step 5

Step 4: HEXB cleaves the terminal GalNAc from DS
ChEBI:63516 chain + H2O -> GalNAc + IdoA-GalNAc(4S)-GlcA-Gal-Gal-Xyl
Takes place in: lysosomal lumen
Catalyst: bHEXB, beta-N-acetylhexosaminidase activity (EC 3.2.1.52)
Where:
  bHEXB = complex of 2 HEXB dimer
PMID: 2971395
Next: step 5

Step 5: IDUA hydrolyses the unsulfated alpha-L-iduronosidic link in DS
IdoA-GalNAc(4S)-GlcA-Gal-Gal-Xyl + H2O -> CHEBI:63868 chain + L-Iduronic acid
Takes place in: lysosomal lumen
Catalyst: IDUA, L-iduronidase activity (EC 3.2.1.76)
Where:
  CHEBI:63868 chain = beta-D-GalpNAc4S-(1->4)-beta-D-GlcpA-(1->3)-beta-D-Galp-(1->3)-beta-D-Galp-(1->4)-beta-D-Xylp
  L-Iduronic acid = aldehydo-L-iduronate
PMID: 8213840, 1946389

Step 6: ARSB hydrolyses C4S/C6S chains
H2O + C4S/C6S chains -> SO4(2-) + Chondroitin chain
Takes place in: lysosomal lumen
Catalyst: ARSB:Ca2+, N-acetylgalactosamine-4-sulfatase activity (EC 3.1.6.12)
Where:
  C4S/C6S chains = any of C4S chain, C6S chain
  C4S chain = beta-D-GalNAc-(1->4)-beta-D-GlcA-(1->3)-beta-D-GalNAc4S-(1->4)-beta-D-GlcA-(1->3)-beta-D-Gal-(1->3)-beta-D-Gal-(1->4)-beta-D-Xyl(3-)
  C6S chain = beta-D-GalNAc-(1->4)-beta-D-GlcA-(1->3)-beta-D-GalNAc6S-(1->4)-beta-D-GlcA-(1->3)-beta-D-Gal-(1->3)-beta-D-Gal-(1->4)-beta-D-Xyl(3-)
  Chondroitin chain = beta-D-GalNAc-(1->4)-beta-D-GlcA-(1->3)-beta-D-GalNAc-(1->4)-beta-D-GlcA-(1->3)-beta-D-Gal-(1->3)-beta-D-Gal-(1->4)-beta-D-Xyl(2-)
PMID: 7628016, 9521684, 12888274, 738706
Next: step 7

Step 7: HYAL1-4 hydrolyze chondroitin chains
H2O + Chondroitin chains -> CS/HS precursor
Takes place in: lysosomal lumen
Catalyst: HYAL1-like proteins, hyalurononglucosaminidase activity (EC 3.2.1.35)
Where:
  Chondroitin chains = any of C4S chain, C6S chain, ChEBI:74393 chain, Chondroitin chain
  ChEBI:74393 chain = beta-D-GalNAc-(1->4)-beta-D-GlcA-(1->3)-beta-D-GalNAc4,6S2-(1->4)-beta-D-GlcA-(1->3)-beta-D-Gal-(1->3)-beta-D-Gal-(1->4)-beta-D-Xyl(4-)
  CS/HS precursor = beta-D-GlcpA-(1->3)-beta-D-Galp-(1->3)-beta-D-Galp-(1->4)-beta-D-Xylp(1-)
  HYAL1-like proteins = any of HYAL1, Hyal4, HYAL3
PMID: 19889881, 10339581, 16104017, 9223416

Step 8: GUSB tetramer hydrolyses CS/HS precursor
H2O + CS/HS precursor -> GlcA + linker chain(2)
Takes place in: lysosomal lumen
Catalyst: GUSB tetramer, beta-glucuronidase activity (EC 3.2.1.31)
Inhibitors (-): L-Asp
Where:
  GlcA = D-glucuronic acid
  linker chain(2) = (2S,3R,4S,5R,6R)-2-((2R,3S,4S,5R,6S)-3,5-Dihydroxy-2-(hydroxymethyl)-6-((3R,4R,5R,6R)-4,5,6-trihydroxyoxan-3-yl)oxyoxan-4-yl)oxy-6-(hydroxymethyl)oxane-3,4,5-triol
  GUSB tetramer = complex of 4 GUSB
  L-Asp = L-aspartate(1-)
PMID: 19224584, 3468507, 11568288
Follows, from another pathway: NAGLU hydrolyses heparan chain(2)
Next: step 9

Step 9: GLB1 hydrolyses linker chain(2)
2 H2O + linker chain(2) -> 2 alpha-D-galactose + D-xylose
Takes place in: lysosomal lumen
Catalyst: BGAL, beta-galactosidase activity (EC 3.2.1.23)
Where:
  D-xylose = aldehydo-D-xylose
  BGAL = any of GLB1 dimer, GLB1L, Glb1l2, Glb1l3
  GLB1 dimer = complex of 2 GLB1
PMID: 5822067, 1907800, 1928092

Step 10: DSPG and CSPG translocate to the lysosome for degradation
CSPGs,DSPGs [extracellular region] -> CSPGs,DSPGs [lysosomal lumen]
Where:
  CSPGs,DSPGs = any of CSPGs, DSPGs
  CSPGs = any of C4S-PGs, C6S-PGs, CSE-PGs, C2S6S-PG
  C4S-PGs = any of C4S-BCAN, C4S-BGN, C4S-CSPG4, C4S-CSPG5, C4S-DCN, C4S-NCAN, C4S-VCAN
  C4S-BCAN: with O-xylosyl-L-serine
  C4S-BGN: with O-xylosyl-L-serine
  C4S-CSPG4: with O-xylosyl-L-serine
  C4S-CSPG5: with O-xylosyl-L-serine
  C4S-DCN: with O-xylosyl-L-serine
  C4S-NCAN: with O-xylosyl-L-serine
  C4S-VCAN: with O-xylosyl-L-serine
  C6S-PGs = any of C6S-BCAN, C6S-BGN, C6S-CSPG4, C6S-CSPG5, C6S-DCN, C6S-NCAN, C6S-VCAN
  C6S-BCAN: with O-xylosyl-L-serine
  C6S-BGN: with O-xylosyl-L-serine
  C6S-CSPG4: with O-xylosyl-L-serine
  C6S-CSPG5: with O-xylosyl-L-serine
  C6S-DCN: with O-xylosyl-L-serine
  C6S-NCAN: with O-xylosyl-L-serine
  C6S-VCAN: with O-xylosyl-L-serine
  CSE-PGs = any of CSE-BCAN, CSE-BGN, CSE-CSPG4, CSE-CSPG5, CSE-DCN, CSE-NCAN, CSE-VCAN
  CSE-BCAN: with O-xylosyl-L-serine
  CSE-BGN: with O-xylosyl-L-serine
  CSE-CSPG4: with O-xylosyl-L-serine
  CSE-CSPG5: with O-xylosyl-L-serine
  CSE-DCN: with O-xylosyl-L-serine
  CSE-NCAN: with O-xylosyl-L-serine
  CSE-VCAN: with O-xylosyl-L-serine
  C2S6S-PG = any of C2S6S-BCAN, C2S6S-BGN, C2S6S-CSPG4, C2S6S-CSPG5, C2S6S-DCN, C2S6S-NCAN, C2S6S-VCAN
  C2S6S-BCAN: with O-xylosyl-L-serine
  C2S6S-BGN: with O-xylosyl-L-serine
  C2S6S-CSPG4: with O-xylosyl-L-serine
  C2S6S-CSPG5: with O-xylosyl-L-serine
  C2S6S-DCN: with O-xylosyl-L-serine
  C2S6S-NCAN: with O-xylosyl-L-serine
  C2S6S-VCAN: with O-xylosyl-L-serine
  DSPGs = any of D2,4(S)2-PGs, D2,4,4(S)3-PGs, D4S-PGs, D4,6S-PGs
  D2,4(S)2-PGs = any of D2,4(S)2-BCAN, D2,4(S)2-BGN, D2,4(S)2-CSPG4, D2,4(S)2-CSPG5, D2,4(S)2-DCN, D2,4(S)2-NCAN, D2,4(S)2-VCAN
  D2,4(S)2-BCAN: with O-xylosyl-L-serine
  D2,4(S)2-BGN: with O-xylosyl-L-serine
  D2,4(S)2-CSPG4: with O-xylosyl-L-serine
  D2,4(S)2-CSPG5: with O-xylosyl-L-serine
  D2,4(S)2-DCN: with O-xylosyl-L-serine
  D2,4(S)2-NCAN: with O-xylosyl-L-serine
  D2,4(S)2-VCAN: with O-xylosyl-L-serine
  D2,4,4(S)3-PGs = any of D2,4,4(S)3-BCAN, D2,4,4(S)3-BGN, D2,4,4(S)3-CSPG4, D2,4,4(S)3-CSPG5, D2,4,4(S)3-DCN, D2,4,4(S)3-NCAN, D2,4,4(S)3-VCAN
  D2,4,4(S)3-BCAN: with O-xylosyl-L-serine
  D2,4,4(S)3-BGN: with O-xylosyl-L-serine
  D2,4,4(S)3-CSPG4: with O-xylosyl-L-serine
  D2,4,4(S)3-CSPG5: with O-xylosyl-L-serine
  D2,4,4(S)3-DCN: with O-xylosyl-L-serine
  D2,4,4(S)3-NCAN: with O-xylosyl-L-serine
  D2,4,4(S)3-VCAN: with O-xylosyl-L-serine
  D4S-PGs = any of D4S-BCAN, D4S-BGN, D4S-CSPG4, D4S-CSPG5, D4S-DCN, D4S-NCAN, D4S-VCAN
  D4S-BCAN: with O-xylosyl-L-serine
  D4S-BGN: with O-xylosyl-L-serine
  D4S-CSPG4: with O-xylosyl-L-serine
  D4S-CSPG5: with O-xylosyl-L-serine
  D4S-DCN: with O-xylosyl-L-serine
  D4S-NCAN: with O-xylosyl-L-serine
  D4S-VCAN: with O-xylosyl-L-serine
  D4,6S-PGs = any of D4,6S-BCAN, D4,6S-BGN, D4,6S-CSPG4, D4,6S-CSPG5, D4,6S-DCN, D4,6S-NCAN, D4,6S-VCAN
  D4,6S-BCAN: with O-xylosyl-L-serine
  D4,6S-BGN: with O-xylosyl-L-serine
  D4,6S-CSPG4: with O-xylosyl-L-serine
  D4,6S-CSPG5: with O-xylosyl-L-serine
  D4,6S-DCN: with O-xylosyl-L-serine
  D4,6S-NCAN: with O-xylosyl-L-serine
  D4,6S-VCAN: with O-xylosyl-L-serine
PMID: 15647514
Follows, from another pathway: CSPG is secreted; DSPGs are secreted

Genes (20): Arsb, Bcan, Bgn, Cspg4, Cspg5, Dcn, Glb1, Glb1l, Glb1l2, Glb1l3, Gusb, Hexa, Hexb, Hyal1, Hyal3, Hyal4, Ids, Idua, Ncan, Vcan

Name of the pathway: CS/DS degradation
Reactome R-RNO-2024101; GO: proteoglycan catabolic process (GO:0030167)

Part of: Chondroitin sulfate/dermatan sulfate metabolism

PMID: 15647514